A KEGG organism pathway
Organism: Salvia miltiorrhiza (redroot sage) (Eukaryotes > Plants > Eudicots > Mint family)
The steps and any description are KEGG's general ones. This genome's genes are matched to them by orthology.
Only part of this genome's gene assignments is listed here.

Reactions:
* L-Tyrosine => L-Tyrosyl-tRNA(Tyr). ATP + L-Tyrosine + tRNA(Tyr) <=> AMP + Diphosphate + L-Tyrosyl-tRNA(Tyr) (R02918, EC 6.1.1.1). Catalysed by tyrosyl-tRNA synthetase: 131006203, 131012381, 131024944, 131026428.
* L-Alanine => L-Alanyl-tRNA. ATP + L-Alanine + tRNA(Ala) <=> AMP + Diphosphate + L-Alanyl-tRNA (R03038, EC 6.1.1.7). Catalysed by alanyl-tRNA synthetase: 130989223, 130993261, 131002732.
* L-Arginine => L-Arginyl-tRNA(Arg). ATP + L-Arginine + tRNA(Arg) <=> AMP + Diphosphate + L-Arginyl-tRNA(Arg) (R03646, EC 6.1.1.19). Catalysed by arginyl-tRNA synthetase: 131011090, 131013428, 131023518.
* L-Asparagine => L-Asparaginyl-tRNA(Asn). ATP + L-Asparagine + tRNA(Asn) <=> AMP + Diphosphate + L-Asparaginyl-tRNA(Asn) (R03648, EC 6.1.1.22). Catalysed by asparaginyl-tRNA synthetase: 130986070, 131004345, 131007164, 131023009.
* L-Asparaginyl-tRNA(Asn) => L-Aspartyl-tRNA(Asn). L-Asparaginyl-tRNA(Asn) + L-Glutamate + Orthophosphate + ADP <=> L-Aspartyl-tRNA(Asn) + L-Glutamine + ATP + H2O (R04212, EC 6.3.5.6). Catalysed by aspartyl-tRNA(Asn)/glutamyl-tRNA(Gln) amidotransferase subunit A: 131012262; aspartyl-tRNA(Asn)/glutamyl-tRNA(Gln) amidotransferase subunit B: 130991822; aspartyl-tRNA(Asn)/glutamyl-tRNA(Gln) amidotransferase subunit C: 130994961.
* L-Cysteine => L-Cysteinyl-tRNA(Cys). ATP + L-Cysteine + tRNA(Cys) <=> AMP + Diphosphate + L-Cysteinyl-tRNA(Cys) (R03650, EC 6.1.1.16). Catalysed by cysteinyl-tRNA synthetase: 130986405, 131015566.
* L-Glutamine => Glutaminyl-tRNA. ATP + L-Glutamine + tRNA(Gln) <=> AMP + Diphosphate + Glutaminyl-tRNA (R03652, EC 6.1.1.18). Catalysed by glutaminyl-tRNA synthetase: 130986404.
* Glutaminyl-tRNA => L-Glutamyl-tRNA(Gln). Glutaminyl-tRNA + L-Glutamate + Orthophosphate + ADP <=> L-Glutamyl-tRNA(Gln) + L-Glutamine + ATP + H2O (R03905, EC 6.3.5.7). Catalysed by aspartyl-tRNA(Asn)/glutamyl-tRNA(Gln) amidotransferase subunit A: 131012262; aspartyl-tRNA(Asn)/glutamyl-tRNA(Gln) amidotransferase subunit B: 130991822; aspartyl-tRNA(Asn)/glutamyl-tRNA(Gln) amidotransferase subunit C: 130994961.
* Glycine => Glycyl-tRNA(Gly). ATP + Glycine + tRNA(Gly) <=> AMP + Diphosphate + Glycyl-tRNA(Gly) (R03654, EC 6.1.1.14). Catalysed by glycyl-tRNA synthetase: 130987983, 130987986; glycyl-tRNA synthetase: 131022815.
* L-Histidine => L-Histidyl-tRNA(His). ATP + L-Histidine + tRNA(His) <=> AMP + Diphosphate + L-Histidyl-tRNA(His) (R03655, EC 6.1.1.21). Catalysed by histidyl-tRNA synthetase: 131002812, 131025332.
* L-Isoleucine => L-Isoleucyl-tRNA(Ile). ATP + L-Isoleucine + tRNA(Ile) <=> AMP + Diphosphate + L-Isoleucyl-tRNA(Ile) (R03656, EC 6.1.1.5). Catalysed by isoleucyl-tRNA synthetase: 130991767, 131016869.
* L-Leucine => L-Leucyl-tRNA. ATP + L-Leucine + tRNA(Leu) <=> AMP + Diphosphate + L-Leucyl-tRNA (R03657, EC 6.1.1.4). Catalysed by leucyl-tRNA synthetase: 130985843, 130987842, 131006313.
* L-Lysine => L-Lysyl-tRNA. ATP + L-Lysine + tRNA(Lys) <=> AMP + Diphosphate + L-Lysyl-tRNA (R03658, EC 6.1.1.6). Catalysed by lysyl-tRNA synthetase, class II: 130999587, 131002791, 131008634, 131023336.
* L-Methionine => L-Methionyl-tRNA. ATP + L-Methionine + tRNA(Met) <=> AMP + Diphosphate + L-Methionyl-tRNA (R03659, EC 6.1.1.10). Catalysed by methionyl-tRNA synthetase: 130986768, 130991992, 131001318.
* L-Phenylalanine => L-Phenylalanyl-tRNA(Phe). ATP + L-Phenylalanine + tRNA(Phe) <=> AMP + Diphosphate + L-Phenylalanyl-tRNA(Phe) (R03660, EC 6.1.1.20). Catalysed by phenylalanyl-tRNA synthetase alpha chain: 131005378, 131013047; phenylalanyl-tRNA synthetase beta chain: 131020301.
* L-Proline => L-Prolyl-tRNA(Pro). ATP + L-Proline + tRNA(Pro) <=> AMP + Diphosphate + L-Prolyl-tRNA(Pro) (R03661, EC 6.1.1.15). Catalysed by prolyl-tRNA synthetase: 130993444, 131021307, 131021662.
* L-Serine => L-Seryl-tRNA(Ser). ATP + L-Serine + tRNA(Ser) <=> AMP + Diphosphate + L-Seryl-tRNA(Ser) (R03662, EC 6.1.1.11). Catalysed by seryl-tRNA synthetase: 130997392, 131005061, 131015889.
* L-Threonine => L-Threonyl-tRNA(Thr). ATP + L-Threonine + tRNA(Thr) <=> AMP + Diphosphate + L-Threonyl-tRNA(Thr) (R03663, EC 6.1.1.3). Catalysed by threonyl-tRNA synthetase: 131012722, 131014559.
* L-Tryptophan => L-Tryptophanyl-tRNA(Trp). ATP + L-Tryptophan + tRNA(Trp) <=> AMP + Diphosphate + L-Tryptophanyl-tRNA(Trp) (R03664, EC 6.1.1.2). Catalysed by tryptophanyl-tRNA synthetase: 130987191, 130994875.
* L-Valine => L-Valyl-tRNA(Val). ATP + L-Valine + tRNA(Val) <=> AMP + Diphosphate + L-Valyl-tRNA(Val) (R03665, EC 6.1.1.9). Catalysed by valyl-tRNA synthetase: 131019513, 131020566.
* L-Aspartate => L-Aspartyl-tRNA(Asp). tRNA(Asp) + L-Aspartate + ATP <=> L-Aspartyl-tRNA(Asp) + Diphosphate + AMP (R05577, EC 6.1.1.12). Catalysed by aspartyl-tRNA synthetase: 131020458; aspartyl-tRNA synthetase: 130987177, 130995242, 131017237, 131017356.
* L-Glutamate => L-Glutamyl-tRNA(Glu). tRNA(Glu) + L-Glutamate + ATP <=> L-Glutamyl-tRNA(Glu) + Diphosphate + AMP (R05578, EC 6.1.1.17). Catalysed by glutamyl-tRNA synthetase: 131008920.
* L-Serine => L-Seryl-tRNA(Sec). ATP + L-Serine + tRNA(Sec) <=> AMP + Diphosphate + L-Seryl-tRNA(Sec) (R08218, EC 6.1.1.11). Catalysed by seryl-tRNA synthetase: 130997392, 131005061, 131015889.

Other genes on the map:
* trnA-UGC (14676067): tRNA-Ala [K14218]
* trnA-UGC (14676091): tRNA-Ala [K14218]
* trnR-UCU (14675982): tRNA-Arg [K14219]
* trnR-ACG (14676071): tRNA-Arg [K14219]
* trnR-ACG (14676087): tRNA-Arg [K14219]
* trnN-GUU (14676072): tRNA-Asn [K14220]
* trnN-GUU (14676086): tRNA-Asn [K14220]
* trnN-GUU (18126284): tRNA-Asn [K14220]
* trnD-GUC (14675994): tRNA-Asp [K14221]
* trnD-GUC (18126260): tRNA-Asp [K14221]
* trnC-GCA (14675991): tRNA-Cys [K14222]
* trnC-GCA (18126282): tRNA-Cys [K14222]
* trnQ-UUG (14675977): tRNA-Gln [K14223]
* trnQ-UUG (18126323): tRNA-Gln [K14223]
* trnE-UUC (14675996): tRNA-Glu [K14224]
* trnE-UUC (18126291): tRNA-Glu [K14224]
* trnG-UCC (14675981): tRNA-Gly [K14225]
* trnG-GCC (14676002): tRNA-Gly [K14225]
* trnG-GCC (18126384): tRNA-Gly [K14225]
* trnH-GUG (14675972): tRNA-Gly [K14226]
* trnH-GUG (18126313): tRNA-His [K14226]
* trnI-GAU (14676066): tRNA-Ile [K14227]
* trnI-GAU (14676092): tRNA-Ile [K14227]
* trnL-UAA (14676011): tRNA-Leu [K14228]
* trnL-CAA (14676061): tRNA-Leu [K14228]
* trnL-UAG (14676075): tRNA-Leu [K14228]
* trnL-CAA (14676097): tRNA-Leu [K14228]
* trnL-CAA (18126308): tRNA-Leu [K14228]
* trnK-UUU (14675974): tRNA-Lys [K14229]
* trnK-UUU (18126411): tRNA-Lys [K14229]
* trnfM-CAU (14676003): tRNA-Met [K14230]
* trnM-CAU (14676017): tRNA-Met [K14230]
* trnI-CAU (14676058): tRNA-Ile [K14230]
* trnI-CAU (14676100): tRNA-Ile [K14230]
* trnM-CAU (18126271): tRNA-Met [K14230]
* trnI-CAU (18126307): tRNA-Ile [K14230]
* trnM-CAU (18126316): tRNA-Met [K14230]
* trnI-CAU (18126350): tRNA-Ile [K14230]
* trnfM-CAU (18126417): tRNA-Met [K14230]
* trnF-GAA (14676012): tRNA-Phe [K14231]
* trnF-GAA (18126289): tRNA-Phe [K14231]
* trnP-UGG (14676033): tRNA-Pro [K14232]
* trnP-UGG (18126288): tRNA-Pro [K14232]
* trnS-GCU (14675980): tRNA-Ser [K14233]
* trnS-UGA (14676000): tRNA-Ser [K14233]
* trnS-GGA (14676008): tRNA-Ser [K14233]
* trnS-GCU (18126290): tRNA-Ser [K14233]
* trnS-GGA (18126362): tRNA-Ser [K14233]
* trnS-UGA (18126398): tRNA-Ser [K14233]
* trnT-GGU (14675997): tRNA-Thr [K14234]
* trnT-UGU (14676010): tRNA-Thr [K14234]
* trnW-CCA (14676032): tRNA-Trp [K14235]
* trnW-CCA (18126275): tRNA-Trp [K14235]
* trnY-GUA (14675995): tRNA-Tyr [K14236]
* trnY-GUA (18126285): tRNA-Tyr [K14236]
* trnV-UAC (14676016): tRNA-Val [K14237]
* trnV-GAC (14676064): tRNA-Val [K14237]
* trnV-GAC (14676094): tRNA-Val [K14237]
* trnV-GAC (18126312): tRNA-Val [K14237]

The pathway described above: Aminoacyl-tRNA biosynthesis - Salvia miltiorrhiza (redroot sage)
KEGG pathway smil00970
Class: Genetic Information Processing > Translation
